Organism: Streptacidiphilus P02-A3a, genome GCF_014084105.1 (Actinomycetota); 14 of 15 orthologous groups of one pathway present.

- NuoB, NADH:ubiquinone oxidoreductase 20 kD subunit (chain B) or related Fe-S oxidoreductase (COG0377; EC 7.1.1.2): GXP74_RS04200 (WP_182450067.1, 184 aa), GXP74_RS35570 (WP_182455342.1, 224 aa)
- NuoD, NADH:ubiquinone oxidoreductase 49 kD subunit (chain D) (COG0649; EC 7.1.1.2): GXP74_RS04210 (WP_182450069.1, 453 aa), GXP74_RS36860 (WP_225448452.1, 399 aa)
- NuoK, NADH:ubiquinone oxidoreductase subunit 11 or 4L (chain K) (COG0713; EC 7.1.1.2): GXP74_RS04245 (WP_030261239.1, 99 aa), GXP74_RS35545 (WP_182455338.1, 141 aa)
- NuoA, NADH:ubiquinone oxidoreductase subunit 3 (chain A) (COG0838; EC 7.1.1.2): GXP74_RS04195 (WP_182450066.1, 119 aa), GXP74_RS35575 (WP_182455343.1, 134 aa)
- NuoJ, NADH:ubiquinone oxidoreductase subunit 6 (chain J) (COG0839; EC 7.1.1.2): GXP74_RS04240 (WP_182450074.1, 297 aa), GXP74_RS35550 (WP_182455339.1, 182 aa)
- NuoC, NADH:ubiquinone oxidoreductase 27 kD subunit (chain C) (COG0852; EC 7.1.1.2): GXP74_RS04205 (WP_182450068.1, 260 aa), GXP74_RS35565 (WP_182455341.1, 315 aa)
- NuoH, NADH:ubiquinone oxidoreductase subunit 1 (chain H) (COG1005; EC 7.1.1.2): GXP74_RS04230 (WP_182450072.1, 456 aa), GXP74_RS35560 (WP_182455340.1, 320 aa)
- NuoN, NADH:ubiquinone oxidoreductase subunit 2 (chain N) (COG1007; EC 7.1.1.2): GXP74_RS04260 (WP_182450077.1, 563 aa), GXP74_RS35530 (WP_182455335.1, 517 aa)
- NuoM, NADH:ubiquinone oxidoreductase subunit 4 (chain M) (COG1008; EC 7.1.1.2): GXP74_RS04255 (WP_182450076.1, 555 aa), GXP74_RS35535 (WP_182455336.1, 528 aa)
- NuoL, Membrane H+-translocase/NADH:ubiquinone oxidoreductase subunit 5 (chain L)/Multisubunit Na+/H+ antiporter, MnhA subunit (COG1009; EC 7.1.1.2): GXP74_RS04250 (WP_182450075.1, 639 aa), GXP74_RS35540 (WP_182455337.1, 696 aa)
- NuoG, NADH dehydrogenase/NADH:ubiquinone oxidoreductase 75 kD subunit (chain G) (COG1034; EC 7.1.1.2): GXP74_RS04225 (WP_182450071.1, 848 aa)
- NuoI, Formate hydrogenlyase subunit 6/NADH:ubiquinone oxidoreductase 23 kD subunit (chain I) (COG1143; EC 7.1.1.2): GXP74_RS04235 (WP_182450073.1, 197 aa), GXP74_RS35555 (WP_182456863.1, 177 aa)
- NuoF, NADH:ubiquinone oxidoreductase, NADH-binding 51 kD subunit (chain F) (COG1894; EC 7.1.1.2): GXP74_RS04220 (WP_182450070.1, 458 aa)
- NuoE, NADH:ubiquinone oxidoreductase 24 kD subunit (chain E) (COG1905; EC 7.1.1.2): GXP74_RS04215 (WP_182456134.1, 292 aa)
Not found in this genome: NDUFA12 (COG3761)

Pathway or system: NADH dehydrogenase.
